Cysteine Metabolism in Bacillus alcalophilus ATCC 27647 CGMCC 1 3604 AV1934
Subsystem of EMBL GEMs Bacillus alcalophilus ATCC 27647 CGMCC 1 3604 AV1934, a genome-scale metabolic model of Bacillus alcalophilus ATCC 27647 CGMCC 1 3604 AV1934. It holds 12 reactions and 16 genes.
The model file names no subsystems; reactions are grouped by the subsystem or pathway that their identifiers have in BiGG, VMH, KEGG or MetaCyc, so a group may be only a fragment of its pathway.

1. Alanyl aminopeptidase (cys-gly) (AMPTASECG), EC 3.4.13.18
   Cys-Gly + H2O => L-Cysteine + Glycine  (cytosol)
   Genes: WP_003324185.1 or WP_003324246.1 or WP_003324419.1

2. Cysteine synthase  Thiosulfate (AHSERL4), EC 2.5.1.47, 2.5.1.49, 4.2.99.8
   O-Acetyl-L-serine + Reduced thioredoxin + Thiosulfate <=> Acetate + L-Cysteine + H+ + Sulfite + Oxidized thioredoxin  (cytosol)
   Genes: WP_003321848.1

3. Cysteine desulfurase (CYSDSF)
   L-Cysteine => L-Alanine + Sulfur  (cytosol)
   Genes: WP_003324419.1

4. Sulfate adenyltransferase (SADT2), EC 2.7.7.4
   ATP + GTP + H2O + Sulfate => Adenosine 5'-phosphosulfate + GDP + Phosphate + Diphosphate  (cytosol)
   Genes: WP_003322607.1

5. Adenylyl-sulfate kinase (ADSK), EC 2.7.1.25
   Adenosine 5'-phosphosulfate + ATP => ADP + H+ + 3'-Phosphoadenylyl sulfate  (cytosol)
   Genes: WP_003322703.1 or WP_003323898.1

6. Phosphoadenylyl-sulfate reductase (thioredoxin) (PAPSR), EC 1.8.4.8
   3'-Phosphoadenylyl sulfate + Reduced thioredoxin => 2 H+ + Adenosine 3',5'-bisphosphate + Sulfite + Oxidized thioredoxin  (cytosol)
   Genes: WP_003324495.1 or WP_040323930.1

7. 3',5'-bisphosphate nucleotidase (BPNT), EC 3.1.3.7
   H2O + Adenosine 3',5'-bisphosphate => AMP + Phosphate  (cytosol)

8. Serine O-acetyltransferase (SERAT), EC 2.3.1.30
   Acetyl-CoA + L-Serine <=> O-Acetyl-L-serine + Coenzyme A  (cytosol)
   Genes: WP_003320705.1 or WP_003322133.1 or WP_003322586.1

9. Cysteine synthase (CYSS), EC 2.5.1.65
   O-Acetyl-L-serine + Hydrogen sulfide => Acetate + L-Cysteine + H+  (cytosol)
   Genes: WP_003321164.1 or WP_003321459.1

10. Cysteine synthase (CYSS_2), EC 2.5.1.47, 2.5.1.65
   O-Acetyl-L-serine + Hydrogen sulfide => Acetate + L-Cysteine  (cytosol)
   Genes: WP_003321848.1

11. O-acetyl-L-serine sulfhydrylase (SLCYSS), EC 2.5.1.47
   O-Acetyl-L-serine + Thiosulfate => Acetate + S-Sulfo-L-cysteine  (cytosol)
   Genes: WP_003320677.1 or WP_003321848.1 or WP_003323195.1

12. S-sulfo-L-cysteine sulfite lyase (SCYSSL)
   2 Reduced glutathione + S-Sulfo-L-cysteine => L-Cysteine + Oxidized glutathione + H+ + Sulfite  (cytosol)

Genes: WP_003322703.1, WP_003323898.1, WP_003321848.1, WP_003324185.1, WP_003324246.1, WP_003324419.1, WP_003321164.1, WP_003321459.1, WP_003324495.1, WP_040323930.1, WP_003322607.1, WP_003320705.1, WP_003322133.1, WP_003322586.1, WP_003320677.1, WP_003323195.1